Monobactam biosynthesis - Longispora agrisoli K20-0274
KEGG pathway lon00261
Organism: Longispora agrisoli K20-0274
Derived from the reference map by orthology, which does not show that the pathway is active here.
Only part of this genome's gene assignments is listed here.
Class: Metabolism > Biosynthesis of other secondary metabolites

Monobactams are beta-lactam antibiotics containing a monocyclic beta-lactam nucleus, which is structurally different from penicillin and cephalosporin core structures with another fused ring. This diagram shows biosynthesis of nocardicin A, a naturally occurring monobactam, via the pentapeptide formed by condensation of L-4-hydroxyphenylglycine (L-pHPG), L-arginine and L-serine. Other naturally occurring monobactams are also shown but the biosynthetic pathway is not yet fully characterized. Sulfazecin and other 3-aminomonobactamic acid derivatives are derived from serine or threonine, and tabtoxinine-beta-lactam is a phytotoxin. Aztreonam, a synthetic monobactam originally isolated as SQ 26,180 from Chromobacterium violaceum, is the first clinically used monobactam.

Reactions
Sulfate => Adenylyl sulfate. ATP + Sulfate <=> Diphosphate + Adenylyl sulfate (R00529, EC 2.7.7.4). Catalysed by sulfate adenylyltransferase subunit 2: cysD (R8Z50_33080).
(2S,4S)-4-Hydroxy-2,3,4,5-tetrahydrodipicolinate => 2,3,4,5-Tetrahydrodipicolinate. 2,3,4,5-Tetrahydrodipicolinate + NAD+ + H2O <=> (2S,4S)-4-Hydroxy-2,3,4,5-tetrahydrodipicolinate + NADH + H+ (R04198, EC 1.17.1.8). Catalysed by 4-hydroxy-tetrahydrodipicolinate reductase: dapB (R8Z50_28940).
(2S,4S)-4-Hydroxy-2,3,4,5-tetrahydrodipicolinate => 2,3,4,5-Tetrahydrodipicolinate. 2,3,4,5-Tetrahydrodipicolinate + NADP+ + H2O <=> (2S,4S)-4-Hydroxy-2,3,4,5-tetrahydrodipicolinate + NADPH + H+ (R04199, EC 1.17.1.8). Catalysed by 4-hydroxy-tetrahydrodipicolinate reductase: dapB.
